DUMP biosynthesis in Methanospirillum purgamenti

Class: Pyrimidine metabolism. Proteins placed by automatic annotation (unreviewed entries).

Sub-pathway: dUMP from dCTP
Step 1 of 1: dCTP deaminase (dUMP-forming) (EC 3.5.4.30). Genes: dcd (KHC33_11910, A0A8E7EJ34)
  dCTP + 2 H2O = dUMP + NH4(+) + diphosphate [RHEA:19205]
